# Starch and sucrose metabolism - Microbulbifer pacificus
KEGG pathway mpaf00500
Organism: Microbulbifer pacificus (Prokaryotes > Bacteria > other Gammaproteobacteria > Microbulbifer)
Projected from a reference pathway through KEGG orthologs, so not all of it need apply to this organism.
Class: Metabolism > Carbohydrate metabolism

## Reactions
- D-Glucose 1-phosphate => UDP-glucose. UTP + D-Glucose 1-phosphate <=> Diphosphate + UDP-glucose (R00289, EC 2.7.7.9). Catalysed by UTP--glucose-1-phosphate uridylyltransferase: galU (R5R33_06130), galU (R5R33_13940).
- Starch => D-Glucose 1-phosphate. Starch + Orthophosphate <=> Amylose + D-Glucose 1-phosphate (R02111, EC 2.4.1.1). Catalysed by pullulanase: R5R33_12340.
- D-Glucose 1-phosphate <=> D-Glucose 6-phosphate (R08639, EC 5.4.2.2). Catalysed by phosphomannomutase / phosphoglucomutase: R5R33_10005.
- D-Glucose => D-Glucose 6-phosphate. ATP + D-Glucose <=> ADP + D-Glucose 6-phosphate (R00299, EC 2.7.1.2). Catalysed by glucokinase: glk (R5R33_07030).
- D-Glucose 6-phosphate <=> D-Fructose 6-phosphate (R00771, EC 5.3.1.9). Catalysed by glucose-6-phosphate isomerase: pgi (R5R33_14165), pgi (R5R33_14865).
- Cellobiose => D-Glucose. Cellobiose + H2O <=> 2 D-Glucose (R00306, EC 3.2.1.21). Catalysed by beta-glucosidase: R5R33_07040.
- Cellodextrin => Cellobiose + D-Glucose. Cellodextrin + (n-2) H2O <=> (n-2) D-Glucose + Cellobiose (R02887, EC 3.2.1.21). Catalysed by beta-glucosidase: R5R33_07040.
- Starch <=> Dextrin + Maltose (R02112, EC 3.2.1.1, 3.2.1.133). Catalysed by alpha-amylase: R5R33_07000, R5R33_07005; cyclomaltodextrinase / maltogenic alpha-amylase / neopullulanase: R5R33_08930.
- Maltose => D-Glucose. Maltose + H2O <=> 2 D-Glucose (R00028, EC 3.2.1.20). Catalysed by alpha-glucosidase: R5R33_06825.
- Starch <=> Cyclomaltodextrin (R11260, EC 2.4.1.19). Catalysed by cyclomaltodextrin glucanotransferase: R5R33_06925.
- Cyclomaltodextrin => Maltodextrin. Cyclomaltodextrin + H2O <=> Maltodextrin (R03122, EC 3.2.1.54). Catalysed by cyclomaltodextrinase / maltogenic alpha-amylase / neopullulanase: R5R33_08930.
- Maltodextrin => Maltose. Maltodextrin + H2O <=> Maltose (R11262, EC 3.2.1.1, 3.2.1.133). Catalysed by alpha-amylase: R5R33_07000, R5R33_07005; cyclomaltodextrinase / maltogenic alpha-amylase / neopullulanase: R5R33_08930.
- Sucrose => D-Glucose + D-Fructose. Sucrose + H2O <=> D-Fructose + D-Glucose (R00801, EC 3.2.1.20). Catalysed by alpha-glucosidase: R5R33_06825.
- Sucrose <=> D-Fructose + D-Glucose 1-phosphate. Sucrose + Orthophosphate <=> D-Fructose + D-Glucose 1-phosphate (R00803, EC 2.4.1.7). Catalysed by sucrose phosphorylase: R5R33_03990.
- beta-D-Glucoside => D-Glucose. beta-D-Glucoside + H2O <=> D-Glucose + ROH (R03527, EC 3.2.1.21). Catalysed by beta-glucosidase: R5R33_07040.
